LPS lipid A biosynthesis in Sphingomonas oligophenolica

Class: Bacterial outer membrane biogenesis. Proteins placed by automatic annotation (unreviewed entries).

Member: UDP-N-acetylglucosamine diphosphorylase (EC 2.7.7.23); glucosamine-1-phosphate N-acetyltransferase (EC 2.3.1.157). Genes: glmU (EAH84_10030, A0A502CJ45)
  N-acetyl-alpha-D-glucosamine 1-phosphate + UTP + H(+) = UDP-N-acetyl-alpha-D-glucosamine + diphosphate [RHEA:13509]
  alpha-D-glucosamine 1-phosphate + acetyl-CoA = N-acetyl-alpha-D-glucosamine 1-phosphate + CoA + H(+) [RHEA:13725]
